488730.15 (emmamglass/ProbioticsAndWomensHealth): Xylene degradation
Organism: Burkholderia arboris
24 reactions and 24 genes.
The model file names no subsystems; reactions are grouped by the subsystem or pathway that their identifiers have in BiGG, VMH, KEGG or MetaCyc, so a group may be only a fragment of its pathway.
Gene identifiers with a prefix, such as bur:Bcep18194_B1457, appear to be sequence matches in KEGG and can belong to other species.

1. 4-hydroxy-2-oxopentanoate aldolase(p-xylene) (rxn03610_c), EC 4.1.3.-, 4.1.3.39, 4.1.3.43
   Propanal + Pyruvate <=> 4-Hydroxy-2-oxohexanoate  (cytosol)
   Genes: bur:Bcep18194_B1457

2. 4-Hydroxy-2-oxohexanoate hydro-lyase (rxn04095_c), EC 4.2.1.80
   H2O + 2-Hydroxy-cis-hex-2,4-dienoate <=> 4-Hydroxy-2-oxohexanoate  (cytosol)
   Genes: bur:Bcep18194_B1459

3. rxn03562 (rxn03562_c), EC 1.13.11.-
   2,3-Dihydroxy-p-cumate + O2 => 2-Hydroxy-3-carboxy-6-oxo-7-methylocta-2,4-dienoate + H+  (cytosol)
   Genes: cza:CYCME_0541

4. Propanal:Nad+ Oxidoreductase (Coa-Acylating) (rxn09944_c), EC 1.2.1.-, 1.2.1.87
   NAD + CoA + Propanal <=> NADH + H+ + Propionyl-CoA  (cytosol)
   Genes: bpyr:ABD05_27815

5. 4-Methylbenzyl alcohol:NAD+ oxidoreductase (rxn03594_c), EC 1.1.1.90
   4-Tolylcarbinol + NAD <=> p-Tolualdehyde + NADH + H+  (cytosol)
   Genes: bac:BamMC406_6306

6. p-Methylbenzaldehyde:NADP+ oxidoreductase (rxn03601_c), EC 1.2.1.28, 1.2.1.7
   p-Tolualdehyde + H2O + NADP <=> Toluate + NADPH + 2 H+  (cytosol)
   Genes: bcep:APZ15_36380 or bcon:NL30_25995

7. rxn03603 (rxn03603_c), EC 1.14.12.-
   NADPH + O2 + H+ + Toluate => 4-Methylcyclohexa-3,5-diene-1,2-cis-diol-1-carboxylic acid + NADP  (cytosol)
   Genes: bur:Bcep18194_C7046 or bcep:APZ15_36350 or afq:AFA_00300 or rhod:AOT96_33400 or bcon:NL30_37460

8. Cis-1,2-Dihydroxy-4-Methylcyclohexa-3,5-Diene-1-Carboxylate:Nad+ Oxidoreductase (Decarboxylating) (rxn03604_c), EC 1.3.1.67
   NAD + 4-Methylcyclohexa-3,5-diene-1,2-cis-diol-1-carboxylic acid => 4-Methylcatechol + NADH + CO2  (cytosol)
   Genes: bcep:APZ15_36345

9. 4-Methylcatechol:oxygen 2,3-oxidoreductase(decyclizing) (rxn03607_c), EC 1.13.11.2
   O2 + 4-Methylcatechol => 2-Hydroxy-5-methyl-cis,cis-muconic semialdehyde + H+  (cytosol)
   Genes: nno:NONO_c44050

10. 2-Hydroxy-5-methyl-cis,cis-muconic-semialdehyde formylhydrolase (rxn04096_c), EC 3.7.1.9
   2-Hydroxy-5-methyl-cis,cis-muconic semialdehyde + H2O => 2-Hydroxy-cis-hex-2,4-dienoate + Formate + H+  (cytosol)
   Genes: gez:FE251_04640 or psee:FRP1_12950 or ica:Intca_1090 or pat:Patl_0074

11. 2-Hydroxy-5-Methyl-Cis,Cis-Muconic Semialdehyde:Nad+ 6-Oxidoreductase (rxn03654_c), EC 1.2.1.32
   H2O + NAD + 2-Hydroxy-5-methyl-cis,cis-muconic semialdehyde <=> 2-Hydroxy-5-methyl-cis,cis-muconate + NADH + 2 H+  (cytosol)
   Genes: bur:Bcep18194_C7647

12. 2-Hydroxy-5-Methyl-Cis,Cis-Muconate 2-Oxo-5-Methyl-Cis-Muconate Isomerase (rxn03690_c), EC 5.3.2.-
   2-Hydroxy-5-methyl-cis,cis-muconate <=> 2-Oxo-5-methyl-cis-muconate  (cytosol)
   Genes: bstg:WT74_23620 or bstl:BBJ41_30865 or bur:Bcep18194_B1138 or bcep:APZ15_20000

13. 2-Oxo-5-methyl-cis-muconate carboxy-lyase (rxn03675_c), EC 4.1.1.77
   2-Oxo-5-methyl-cis-muconate + H+ => 2-Hydroxy-cis-hex-2,4-dienoate + CO2  (cytosol)
   Genes: bur:Bcep18194_C7643

14. Cis-1,2-Dihydroxy-4-Methylcyclohexa-3,5-Diene-1-Carboxylate:Nadp+ Oxidoreductase (Decarboxylating) (rxn03605_c), EC 1.3.1.67
   NADP + 4-Methylcyclohexa-3,5-diene-1,2-cis-diol-1-carboxylic acid => NADPH + CO2 + 4-Methylcatechol  (cytosol)
   Genes: bcep:APZ15_36345

15. benzoate 1,2-dioxygenase (rxn03602_c), EC 1.14.12.-
   NADH + O2 + H+ + Toluate => 4-Methylcyclohexa-3,5-diene-1,2-cis-diol-1-carboxylic acid + NAD  (cytosol)
   Genes: bur:Bcep18194_C7046 or bcep:APZ15_36350 or afq:AFA_00300 or rhod:AOT96_33400 or bcon:NL30_37460

16. rxn03650 (rxn03650_c), EC 1.1.1.90
   2-Methylbenzyl alcohol + NAD <=> o-Tolualdehyde + NADH + H+  (cytosol)
   Genes: bac:BamMC406_6306

17. rxn03934 (rxn03934_c), EC 1.2.1.28, 1.2.1.7
   o-Tolualdehyde + H2O + NADP <=> o-Toluate + NADPH + 2 H+  (cytosol)
   Genes: bcep:APZ15_36380 or bcon:NL30_25995

18. rxn03728 (rxn03728_c), EC 1.14.12.-
   o-Toluate + NADH + O2 + H+ => 1,2-Dihydroxy-6-methylcyclohexa-3,5-dienecarboxylate + NAD  (cytosol)
   Genes: bur:Bcep18194_C7046 or bcep:APZ15_36350 or afq:AFA_00300 or rhod:AOT96_33400 or bcon:NL30_37460

19. 1,2-Dihydroxy-6-Methylcyclohexa-3,5-Dienecarboxylate:Nad+ Oxidoreductase (Decarboxylating) (rxn03625_c), EC 1.3.1.68
   1,2-Dihydroxy-6-methylcyclohexa-3,5-dienecarboxylate + NAD => NADH + CO2 + 3-Methylcatechol  (cytosol)
   Genes: bcep:APZ15_36345

20. 3-Methylcatechol:oxygen 2,3-oxidoreductase(decyclizing) (rxn02861_c), EC 1.13.11.2
   O2 + 3-Methylcatechol => 2-Hydroxy-6-oxo-hept-2,4-dienoate + H+  (cytosol)
   Genes: nno:NONO_c44050

21. Benzyl alcohol dehydrogenase (rxn03649_c), EC 1.1.1.90
   3-methylbenzylalcohol + NAD <=> m-Tolualdehyde + NADH + H+  (cytosol)
   Genes: bac:BamMC406_6306

22. rxn03935 (rxn03935_c), EC 1.2.1.28, 1.2.1.7
   m-Tolualdehyde + H2O + NADP <=> m-toluate + NADPH + 2 H+  (cytosol)
   Genes: bcep:APZ15_36380 or bcon:NL30_25995

23. benzoate 1,2-dioxygenase (rxn03936_c), EC 1.14.12.-
   NADH + O2 + H+ + m-toluate => 1,2-Dihydroxy-3-methylcyclohexa-3,5-dienecarboxylate + NAD  (cytosol)
   Genes: bur:Bcep18194_C7046 or bcep:APZ15_36350 or afq:AFA_00300 or rhod:AOT96_33400 or bcon:NL30_37460

24. 1,6-Dihydroxy-5-Methylcyclohexa-2,4-Dienecarboxylate:Nad+ Oxidoreductase (Decarboxylating) (rxn03620_c), EC 1.3.1.-
   1,2-Dihydroxy-3-methylcyclohexa-3,5-dienecarboxylate + NAD => NADH + CO2 + 3-Methylcatechol  (cytosol)
   Genes: bcep:APZ15_36345

Genes: bcep:APZ15_36380, bcon:NL30_25995, bstg:WT74_23620, bstl:BBJ41_30865, bur:Bcep18194_B1138, bcep:APZ15_20000, gez:FE251_04640, psee:FRP1_12950, ica:Intca_1090, pat:Patl_0074, bur:Bcep18194_C7643, bur:Bcep18194_B1457, bur:Bcep18194_C7647, cza:CYCME_0541, bpyr:ABD05_27815, bur:Bcep18194_C7046, bcep:APZ15_36350, afq:AFA_00300, rhod:AOT96_33400, bcon:NL30_37460, nno:NONO_c44050, bac:BamMC406_6306, bcep:APZ15_36345, bur:Bcep18194_B1459